A KEGG organism pathway
Organism: Dolichospermum compactum (Prokaryotes > Bacteria > Cyanobacteriota > Dolichospermum)
The steps and any description are KEGG's general ones. This genome's genes are matched to them by orthology.
Only part of this genome's gene assignments is listed here.

Reactions
  gamma-L-Glutamyl-L-cysteine => Glutathione. ATP + gamma-L-Glutamyl-L-cysteine + Glycine <=> ADP + Orthophosphate + Glutathione (R00497, EC 6.3.2.3). Catalysed by glutathione synthase: NIES806_04200.
  5-Oxoproline => L-Glutamate. ATP + 5-Oxoproline + 2 H2O <=> ADP + Orthophosphate + L-Glutamate (R00251, EC 3.5.2.9). Catalysed by 5-oxoprolinase (ATP-hydrolysing): NIES806_32090.
  NADPH + Glutathione disulfide => NADP+ + Glutathione. 2 Glutathione + NADP+ <=> Glutathione disulfide + NADPH + H+ (R00115, EC 1.8.1.7). Catalysed by glutathione reductase (NADPH): NIES806_18540.
  Cys-Gly => Glycine + L-Cysteine. Cys-Gly + H2O <=> L-Cysteine + Glycine (R00899, EC 3.4.11.1, 3.4.11.2). Catalysed by leucyl aminopeptidase: NIES806_18320; aminopeptidase N: NIES806_39640.
  RX + Glutathione => R-S-Glutathione. RX + Glutathione <=> Halide + R-S-Glutathione (R03522, EC 2.5.1.18). Catalysed by glutathione S-transferase: NIES806_05980, NIES806_14310, NIES806_14820, NIES806_17400, NIES806_43100, NIES806_43270, NIES806_43760.
  R-S-Cysteinylglycine => S-Substituted L-cysteine + Glycine. R-S-Cysteinylglycine + H2O <=> S-Substituted L-cysteine + Glycine (R04951, EC 3.4.11.1, 3.4.11.2). Catalysed by leucyl aminopeptidase: NIES806_18320; aminopeptidase N: NIES806_39640.
  NADP+ => NADPH. Isocitrate + NADP+ <=> 2-Oxoglutarate + CO2 + NADPH + H+ (R00267, EC 1.1.1.42). Catalysed by isocitrate dehydrogenase: icd (NIES806_46780).
  NADP+ => NADPH. 6-Phospho-D-gluconate + NADP+ <=> D-Ribulose 5-phosphate + CO2 + NADPH + H+ (R01528, EC 1.1.1.44). Catalysed by 6-phosphogluconate dehydrogenase: NIES806_30220.
  NADP+ => NADPH. beta-D-Glucose 6-phosphate + NADP+ <=> D-Glucono-1,5-lactone 6-phosphate + NADPH + H+ (R02736, EC 1.1.1.363, 1.1.1.49). Catalysed by glucose-6-phosphate 1-dehydrogenase: NIES806_42900.

The pathway described above: Glutathione metabolism - Dolichospermum compactum
KEGG pathway dcm00480
Class: Metabolism > Metabolism of other amino acids
